Organism: Aquariibacter albus. Proteins placed by automatic annotation (unreviewed entries).

Sub-pathway: thiamine diphosphate from thiamine phosphate
Step 1 of 1: thiamine-phosphate kinase (EC 2.7.4.16). Genes: thiL (H4F90_07785, A0A839HHF6)
  thiamine phosphate + ATP = thiamine diphosphate + ADP [RHEA:15913]

Not placed at a step:
Member: phosphomethylpyrimidine synthase (EC 4.1.99.17). Genes: thiC (H4F90_08560, A0A839HRD9)
  5-amino-1-(5-phospho-beta-D-ribosyl)imidazole + S-adenosyl-L-methionine = 4-amino-2-methyl-5-(phosphooxymethyl)pyrimidine + CO + 5'-deoxyadenosine + formate + L-methionine + 3 H(+) [RHEA:24840]
Member: thiazole synthase (EC 2.8.1.10). Genes: thiG (H4F90_08545, A0A839HHQ1)
  [ThiS sulfur-carrier protein]-C-terminal-Gly-aminoethanethioate + 2-iminoacetate + 1-deoxy-D-xylulose 5-phosphate = [ThiS sulfur-carrier protein]-C-terminal Gly-Gly + 2-[(2R,5Z)-2-carboxy-4-methylthiazol-5(2H)-ylidene]ethyl phosphate + 2 H2O + H(+) [RHEA:26297]
Other members. Genes: H4F90_12180 (A0A839HJ96), H4F90_08540 (A0A839HK11)

Pathway: thiamine diphosphate biosynthesis (cofactor biosynthesis) in Aquariibacter albus.
